GMP biosynthesis in Streptomyces mesophilus

Class: Purine metabolism. Proteins placed by automatic annotation (unreviewed entries).

Sub-pathway: GMP from XMP (L-Gln route)
Step 1 of 1: GMP synthase (glutamine-hydrolyzing) (EC 6.3.5.2). Genes: guaA (G6045_18760, A0A6G4XLV3)
  XMP + L-glutamine + ATP + H2O = GMP + L-glutamate + AMP + diphosphate + 2 H(+) [RHEA:11680]
